Lipid A biosynthesis in Cognatishimia activa ECT2AJA-044

Genome GCF_017798205.1 (Alphaproteobacteria); 9 of 9 orthologous groups present.

- LpxA, Acyl-[acyl carrier protein]--UDP-N-acetylglucosamine O-acyltransferase (COG1043; EC 2.3.1.129): HZ995_RS15250 (WP_209356505.1, 265 aa)
  a (3R)-hydroxyacyl-[ACP] + UDP-N-acetyl-alpha-D-glucosamine = a UDP-3-O-[(3R)-3-hydroxyacyl]-N-acetyl-alpha-D-glucosamine + holo-[ACP]
- LpxC, UDP-3-O-acyl-N-acetylglucosamine deacetylase (COG0774; EC 3.5.1.108): HZ995_RS15810 (WP_209356610.1, 306 aa)
  a UDP-3-O-[(3R)-3-hydroxyacyl]-N-acetyl-alpha-D-glucosamine + H2O = a UDP-3-O-[(3R)-3-hydroxyacyl]-alpha-D-glucosamine + acetate
- LpxD, UDP-3-O-[3-hydroxymyristoyl] glucosamine N-acyltransferase (COG1044; EC 2.3.1.191): HZ995_RS14510 (WP_209356373.1, 364 aa)
  a UDP-3-O-[(3R)-3-hydroxyacyl]-alpha-D-glucosamine + a (3R)-hydroxyacyl-[ACP] = a UDP-2-N,3-O-bis[(3R)-3-hydroxyacyl]-alpha-D-glucosamine + holo-[ACP] + H(+)
- LpxB, Lipid A disaccharide synthetase (COG0763; EC 2.4.1.182): HZ995_RS15240 (WP_209356503.1, 391 aa)
  a lipid X + a UDP-2-N,3-O-bis[(3R)-3-hydroxyacyl]-alpha-D-glucosamine = a lipid A disaccharide + UDP + H(+)
- LpxK, Tetraacyldisaccharide-1-P 4'-kinase (Lipid A 4'-kinase) (COG1663; EC 2.7.1.130): HZ995_RS07215 (WP_209357987.1, 330 aa)
  a lipid A disaccharide + ATP = a lipid IVA + ADP + H(+)
- KdsA, 3-deoxy-D-manno-octulosonic acid (KDO) 8-phosphate synthase (COG2877; EC 2.5.1.55): HZ995_RS03435 (WP_209357285.1, 277 aa)
  D-arabinose 5-phosphate + phosphoenolpyruvate + H2O = 3-deoxy-alpha-D-manno-2-octulosonate-8-phosphate + phosphate
- KdsB, CMP-2-keto-3-deoxyoctulosonic acid synthetase (COG1212; EC 2.7.7.38): HZ995_RS05220 (WP_209357609.1, 264 aa)
  3-deoxy-alpha-D-manno-oct-2-ulosonate + CTP = CMP-3-deoxy-beta-D-manno-octulosonate + diphosphate
- KdtA, 3-deoxy-D-manno-octulosonic-acid transferase (COG1519; EC 2.4.99.12;EC 2.4.99.13): HZ995_RS07220 (WP_209357988.1, 405 aa), HZ995_RS15670 (WP_209356583.1, 432 aa)
  a lipid IVA + CMP-3-deoxy-beta-D-manno-octulosonate = an alpha-Kdo-(2->6)-lipid IVA + CMP + H(+); an alpha-Kdo-(2->6)-lipid IVA + CMP-3-deoxy-beta-D-manno-octulosonate = an alpha-Kdo-(2->4)-alpha-Kdo-(2->6)-lipid IVA + CMP + H(+)
- LpxP, Palmitoleoyl-ACP: Kdo2-lipid-IV acyltransferase (COG1560; EC 2.3.1.242): HZ995_RS12840 (WP_209356049.1, 309 aa)
  (9Z)-hexadecenoyl-[ACP] + alpha-Kdo-(2->4)-alpha-Kdo-(2->6)-lipid IVA (E. coli) = (9Z)-hexadecenoyl-(Kdo)2-lipid IVA (E. coli) + holo-[ACP]
